# Phosphonate and phosphinate metabolism - Pangasianodon hypophthalmus (striped catfish)
KEGG pathway phyp00440
Organism: Pangasianodon hypophthalmus (striped catfish) (Eukaryotes > Animals > Fishes > Siluriformes)
Projected from a reference pathway through KEGG orthologs, so not all of it need apply to this organism.
Class: Metabolism > Metabolism of other amino acids

[Reactions]
  2-Aminoethylphosphonate => CMP-2-aminoethylphosphonate. CTP + 2-Aminoethylphosphonate <=> Diphosphate + CMP-2-aminoethylphosphonate (R04247, EC 2.7.7.14). Catalysed by ethanolamine-phosphate cytidylyltransferase: pcyt2 (113524299), 113527870.
  CMP-2-aminoethylphosphonate => Diacylglyceryl-2-aminoethylphosphonate. CMP-2-aminoethylphosphonate + 1,2-Diacyl-sn-glycerol <=> CMP + Diacylglyceryl-2-aminoethylphosphonate (R04920, EC 2.7.8.1). Catalysed by ethanolaminephosphotransferase: selenoi (113530565).
  N-Trimethyl-2-aminoethylphosphonate => CMP-N-trimethyl-2-aminoethylphosphonate. CTP + N-Trimethyl-2-aminoethylphosphonate <=> Diphosphate + CMP-N-trimethyl-2-aminoethylphosphonate (R02590, EC 2.7.7.15). Catalysed by choline-phosphate cytidylyltransferase: pcyt1ab (113526693), pcyt1aa (113540589), pcyt1ba (113541354), pcyt1bb (113541695).
  CMP-N-trimethyl-2-aminoethylphosphonate => Diacylglyceryl-N-trimethyl-2-aminoethylphosphonate. CMP-N-trimethyl-2-aminoethylphosphonate + 1,2-Diacyl-sn-glycerol <=> CMP + Diacylglyceryl-N-trimethyl-2-aminoethylphosphonate (R04922, EC 2.7.8.2). Catalysed by diacylglycerol cholinephosphotransferase: chpt1 (113529631).
